Organism: Shewanella woodyi ATCC 51908. Proteins placed by automatic annotation (unreviewed entries).

Sub-pathway: thiamine phosphate from 4-amino-2-methyl-5-diphosphomethylpyrimidine and 4-methyl-5-(2-phosphoethyl)-thiazole
Step 1 of 1: thiamine phosphate synthase (EC 2.5.1.3). Genes: Swoo_2591 (B1KHI3)
  2-(2-carboxy-4-methylthiazol-5-yl)ethyl phosphate + 4-amino-2-methyl-5-(diphosphooxymethyl)pyrimidine + 2 H(+) = thiamine phosphate + CO2 + diphosphate [RHEA:47848]
  2-[(2R,5Z)-2-carboxy-4-methylthiazol-5(2H)-ylidene]ethyl phosphate + 4-amino-2-methyl-5-(diphosphooxymethyl)pyrimidine + 2 H(+) = thiamine phosphate + CO2 + diphosphate [RHEA:47844]
  4-methyl-5-(2-phosphooxyethyl)-thiazole + 4-amino-2-methyl-5-(diphosphooxymethyl)pyrimidine + H(+) = thiamine phosphate + diphosphate [RHEA:22328]

Sub-pathway: thiamine diphosphate from thiamine phosphate
Step 1 of 1: thiamine-phosphate kinase (EC 2.7.4.16). Genes: thiL (Swoo_1387, B1KJK6)
  thiamine phosphate + ATP = thiamine diphosphate + ADP [RHEA:15913]

Pathway: thiamine diphosphate biosynthesis (cofactor biosynthesis) in Shewanella woodyi ATCC 51908.
